Carbohydrate metabolism > sucrose metabolism > triose-phosphate translocation > triose phosphate:phosphate translocator
Acer truncatum, MapMan bin assignment (PLAZA 5.0)

Identifier: 3.1.1.1
Parent bin: Carbohydrate metabolism > sucrose metabolism > triose-phosphate translocation

Genes assigned to this bin (2):
- Atru.chr10.1797
- Atru.chr11.1650
